Organism: Comamonas aquatica DA1877. Proteins placed by automatic annotation (unreviewed entries).

Sub-pathway: UDP-N-acetyl-alpha-D-glucosamine from N-acetyl-alpha-D-glucosamine 1-phosphate
Step 1 of 1: UDP-N-acetylglucosamine diphosphorylase (EC 2.7.7.23); glucosamine-1-phosphate N-acetyltransferase (EC 2.3.1.157). Genes: glmU (AX13_15620, A0A014MRG1)
  N-acetyl-alpha-D-glucosamine 1-phosphate + UTP + H(+) = UDP-N-acetyl-alpha-D-glucosamine + diphosphate [RHEA:13509]
  alpha-D-glucosamine 1-phosphate + acetyl-CoA = N-acetyl-alpha-D-glucosamine 1-phosphate + CoA + H(+) [RHEA:13725]

Pathway: UDP-N-acetyl-alpha-D-glucosamine biosynthesis (nucleotide-sugar biosynthesis) in Comamonas aquatica DA1877.
